# Thiamine metabolism - Aquifex aeolicus
KEGG pathway aae00730
Organism: Aquifex aeolicus (Prokaryotes > Bacteria > Aquificota > Aquifex)
Genes are placed on KEGG's reference pathway by orthology. The organism may not use every step.
Class: Metabolism > Metabolism of cofactors and vitamins

Thiamine biosynthesis, prokaryotes, AIR (+ DXP/glycine) => TMP/TPP (module M00895, partly present)
1. Sulfur-carrier protein => Adenylyl-[sulfur-carrier protein]. Reaction R07459. No gene is listed for this step.
2. Adenylyl-[sulfur-carrier protein] => Thiocarboxy-[sulfur-carrier protein]. Reaction R07461. No gene is listed for this step.
3. New starting compound: Glycine => Iminoglycine. Glycine + Oxygen <=> Iminoglycine + Hydrogen peroxide (R07463, EC 1.4.3.19). Catalysed by glycine oxidase: aq_707.
4. 1-Deoxy-D-xylulose 5-phosphate + Iminoglycine + Thiocarboxy-[sulfur-carrier protein] => 2-[(2R,5Z)-2-Carboxy-4-methylthiazol-5(2H)-ylidene]ethyl phosphate. 1-Deoxy-D-xylulose 5-phosphate + Iminoglycine + Thiocarboxy-[sulfur-carrier protein] <=> 2-[(2R,5Z)-2-Carboxy-4-methylthiazol-5(2H)-ylidene]ethyl phosphate + Sulfur-carrier protein + 2 H2O (R10247, EC 2.8.1.10). Catalysed by thiazole synthase: thiG (aq_2178).
5. 2-[(2R,5Z)-2-Carboxy-4-methylthiazol-5(2H)-ylidene]ethyl phosphate => 2-(2-Carboxy-4-methylthiazol-5-yl)ethyl phosphate. Reaction R09977. No gene is listed for this step.
6. New starting compound: Aminoimidazole ribotide => 4-Amino-2-methyl-5-(phosphooxymethyl)pyrimidine. Aminoimidazole ribotide + S-Adenosyl-L-methionine <=> 4-Amino-2-methyl-5-(phosphooxymethyl)pyrimidine + 5'-Deoxyadenosine + L-Methionine + Formate + CO (R03472, EC 4.1.99.17). Catalysed by phosphomethylpyrimidine synthase: thiC (aq_1204).
7. 4-Amino-2-methyl-5-(phosphooxymethyl)pyrimidine => 4-Amino-5-hydroxymethyl-2-methylpyrimidine diphosphate. ATP + 4-Amino-2-methyl-5-(phosphooxymethyl)pyrimidine <=> ADP + 4-Amino-5-hydroxymethyl-2-methylpyrimidine diphosphate (R04509, EC 2.7.4.7). Catalysed by hydroxymethylpyrimidine/phosphomethylpyrimidine kinase: thiD (aq_1960).
8. 4-Amino-5-hydroxymethyl-2-methylpyrimidine diphosphate + 2-(2-Carboxy-4-methylthiazol-5-yl)ethyl phosphate => Thiamin monophosphate. 4-Amino-5-hydroxymethyl-2-methylpyrimidine diphosphate + 2-(2-Carboxy-4-methylthiazol-5-yl)ethyl phosphate <=> Thiamin monophosphate + Diphosphate + CO2 (R10712, EC 2.5.1.3). Catalysed by thiamine-phosphate pyrophosphorylase: thiE1 (aq_1366), thiE2 (aq_558).
9. Thiamin monophosphate => Thiamin diphosphate. ATP + Thiamin monophosphate <=> ADP + Thiamin diphosphate (R00617, EC 2.7.4.16). Catalysed by thiamine-monophosphate kinase: thiL (aq_2119).

Thiamine salvage pathway, HMP/HET => TMP (module M00899, partly present)
1. 5-(2-Hydroxyethyl)-4-methylthiazole => 4-Methyl-5-(2-phosphooxyethyl)thiazole. Reaction R04448. No gene is listed for this step.
2. New starting compound: 4-Amino-5-hydroxymethyl-2-methylpyrimidine => 4-Amino-2-methyl-5-(phosphooxymethyl)pyrimidine. ATP + 4-Amino-5-hydroxymethyl-2-methylpyrimidine <=> ADP + 4-Amino-2-methyl-5-(phosphooxymethyl)pyrimidine (R03471, EC 2.7.1.49). Catalysed by hydroxymethylpyrimidine/phosphomethylpyrimidine kinase: thiD.
3. 4-Amino-2-methyl-5-(phosphooxymethyl)pyrimidine => 4-Amino-5-hydroxymethyl-2-methylpyrimidine diphosphate. Reaction R04509 (thiD), as in step 7 of module M00895.
4. 4-Amino-5-hydroxymethyl-2-methylpyrimidine diphosphate + 4-Methyl-5-(2-phosphooxyethyl)thiazole => Thiamin monophosphate. 4-Amino-5-hydroxymethyl-2-methylpyrimidine diphosphate + 4-Methyl-5-(2-phosphooxyethyl)thiazole <=> Diphosphate + Thiamin monophosphate (R03223, EC 2.5.1.3). Catalysed by thiamine-phosphate pyrophosphorylase: thiE1, thiE2.

Further reactions
- Thiamin diphosphate => Thiamin monophosphate. Thiamin diphosphate + H2O <=> Thiamin monophosphate + Orthophosphate (R00615, EC 3.6.1.15). Catalysed by nucleoside-triphosphatase: aq_1292.
- Thiamin diphosphate => Thiamin triphosphate. Thiamin diphosphate + ADP <=> Thiamin triphosphate + AMP (R11319, EC 2.7.4.3). Catalysed by adenylate kinase: kad (aq_078).
- D-Glyceraldehyde 3-phosphate + Pyruvate => 1-Deoxy-D-xylulose 5-phosphate. Pyruvate + D-Glyceraldehyde 3-phosphate <=> 1-Deoxy-D-xylulose 5-phosphate + CO2 (R05636, EC 2.2.1.7). Catalysed by 1-deoxy-D-xylulose-5-phosphate synthase: aq_881.
- [Enzyme]-cysteine + L-Cysteine => [Enzyme]-S-sulfanylcysteine. [Enzyme]-cysteine + L-Cysteine <=> [Enzyme]-S-sulfanylcysteine + L-Alanine (R07460, EC 2.8.1.7). Catalysed by cysteine desulfurase: nifS1 (aq_1053), nifS2 (aq_739).
